# M569_07711 targets

Organism: Genlisea aurea
Source: PlantRegMap
Method: promoter scan with the factor's binding motif, no further support

Genes with the motif in their promoter (255):
M569_04506, M569_02476, M569_11665, M569_07708, M569_17743, M569_09507, M569_06333, M569_12335, M569_10518, M569_02830, M569_08001, M569_05395, M569_16611, M569_16937, M569_10631, M569_15186, M569_06907, M569_17225, M569_16644, M569_00292, M569_04745, M569_17695, M569_03620, M569_07452, M569_04166,
M569_08877, M569_16093, M569_13181, M569_11443, M569_07196, M569_08575, M569_14828, M569_01604, M569_10352, M569_00633, M569_00924, M569_07856, M569_08789, M569_05393, M569_13343, M569_14805, M569_13616, M569_12826, M569_10102, M569_14443, M569_01150, M569_15242, M569_03770, M569_07937, M569_13723,
M569_10321, M569_02727, M569_02148, M569_11244, M569_14820, M569_15805, M569_17597, M569_02863, M569_15895, M569_04834, M569_09864, M569_07037, M569_08819, M569_05769, M569_05886, M569_00376, M569_06111, M569_12348, M569_04171, M569_04580, M569_08049, M569_10834, M569_17616, M569_11209, M569_05072,
M569_07710, M569_03248, M569_15983, M569_00990, M569_12609, M569_17713, M569_10166, M569_17159, M569_06847, M569_16490, M569_07270, M569_12771, M569_07669, M569_16324, M569_16957, M569_15419, M569_10666, M569_04311, M569_08352, M569_06862, M569_03750, M569_11140, M569_01117, M569_05367, M569_06400,
M569_09818, M569_07426, M569_17558, M569_05068, M569_01246, M569_13426, M569_03593, M569_17071, M569_04028, M569_06075, M569_06382, M569_14573, M569_02566, M569_08141, M569_16978, M569_09005, M569_01725, M569_03890, M569_04918, M569_00378, M569_02161, M569_15731, M569_17617, M569_04063, M569_07939,
M569_16854, M569_08419, M569_00416, M569_01457, M569_16360, M569_03688, M569_07668, M569_11189, M569_14978, M569_14799, M569_13443, M569_11292, M569_08729, M569_13078, M569_04179, M569_12893, M569_04905, M569_14572, M569_05069, M569_06599, M569_17078, M569_03319, M569_11850, M569_08727, M569_04551,
M569_00382, M569_15066, M569_03644, M569_02775, M569_14841, M569_15215, M569_10708, M569_14720, M569_14521, M569_13301, M569_06461, M569_03503, M569_17176, M569_06431, M569_07461, M569_02295, M569_03204, M569_03591, M569_02125, M569_13527, M569_16086, M569_05645, M569_05320, M569_15410, M569_00198,
M569_14561, M569_16235, M569_01225, M569_06143, M569_08071, M569_00722, M569_03851, M569_08790, M569_13827, M569_03144, M569_06378, M569_01339, M569_02912, M569_14654, M569_08562, M569_02217, M569_16569, M569_17549, M569_08536, M569_00299, M569_15958, M569_15062, M569_02862, M569_14850, M569_11092,
M569_04848, M569_01775, M569_14009, M569_05764, M569_03251, M569_16846, M569_02033, M569_16561, M569_06001, M569_02677, M569_00720, M569_09001, M569_15754, M569_10770, M569_02662, M569_15265, M569_08243, M569_00531, M569_17035, M569_06675, M569_01317, M569_07850, M569_15005, M569_15734, M569_09758,
M569_15492, M569_16230, M569_01724, M569_04895, M569_02028, M569_08950, M569_16626, M569_06672, M569_09849, M569_06821, M569_17215, M569_15386, M569_04832, M569_03219, M569_08818, M569_15897, M569_09218, M569_04172, M569_06969, M569_02845, M569_11873, M569_14994, M569_02957, M569_00923, M569_12260,
M569_14806, M569_00097, M569_17678, M569_07051, M569_14535
